FBH4 targets
Arabidopsis thaliana, PlantRegMap

Transcription factor gene: AT2G42280
Family: bHLH
Product: basic helix-loop-helix (bHLH) DNA-binding superfamily protein
Method: promoter scan with the factor's binding motif, no further support

Genes with the motif in their promoter (360):
ABCB21, ABCG26, ABCG43, ABIL1, ABR1, ACBP5, ADCL, ADF3, ADF4, ADSS, AGL61, AT1G01350, AT1G02300, AT1G04040, AT1G05925, AT1G05930, AT1G06590, AT1G06610, AT1G06620, AT1G07210, AT1G07550, AT1G07560, AT1G07590, AT1G08315, AT1G09026,
AT1G09280, AT1G10150, AT1G10400, AT1G13200, AT1G15140, AT1G15150, AT1G16635, AT1G16640, AT1G19200, AT1G20550, AT1G21320, AT1G21323, AT1G22100, AT1G26730, AT1G26761, AT1G27270, AT1G29179, AT1G32720, AT1G32910, AT1G33900, AT1G34792, AT1G34795, AT1G34810, AT1G34815, AT1G34830,
AT1G34840, AT1G34850, AT1G34860, AT1G34910, AT1G34930, AT1G35030, AT1G35035, AT1G35040, AT1G35350, AT1G40087, AT1G44080, AT1G44960, AT1G45170, AT1G45180, AT1G49830, AT1G49850, AT1G50575, AT1G50580, AT1G51890, AT1G52060, AT1G53600, AT1G53705, AT1G55365, AT1G55380, AT1G66910,
AT1G67430, AT1G70200, AT1G72130, AT1G73240, AT1G74410, AT1G75170, AT1G75335, AT1G77530, AT1G78750, AT1G78790, AT1G80290, AT1G80530, AT2G01300, AT2G02570, AT2G02720, AT2G03260, AT2G04910, AT2G05250, AT2G05400, AT2G05786, AT2G07640, AT2G13900, AT2G13950, AT2G18193, AT2G18360,
AT2G18690, AT2G18910, AT2G19210, AT2G20495, AT2G20605, AT2G20710, AT2G21810, AT2G22220, AT2G22230, AT2G23390, AT2G24380, AT2G24390, AT2G24680, AT2G24960, AT2G25730, AT2G27320, AT2G28120, AT2G31130, AT2G32380, AT2G34400, AT2G34950, AT2G36090, AT2G36280, AT2G36470, AT2G37510,
AT2G41840, AT2G42060, AT2G43261, AT2G45100, AT2G46120, AT3G02065, AT3G03100, AT3G04210, AT3G05160, AT3G07140, AT3G09595, AT3G10015, AT3G10030, AT3G13225, AT3G13760, AT3G13930, AT3G14470, AT3G15640, AT3G17280, AT3G17710, AT3G17712, AT3G23650, AT3G26430, AT3G26920, AT3G27328,
AT3G28480, AT3G44120, AT3G46400, AT3G46490, AT3G46875, AT3G46960, AT3G47800, AT3G47890, AT3G47980, AT3G50350, AT3G52460, AT3G52530, AT3G52950, AT3G57620, AT3G58360, AT3G58890, AT3G59850, AT3G60380, AT3G62499, AT4G02190, AT4G02200, AT4G03620, AT4G04745, AT4G07666, AT4G07940,
AT4G11170, AT4G15730, AT4G15990, AT4G16807, AT4G17470, AT4G22490, AT4G23370, AT4G23380, AT4G23770, AT4G24015, AT4G26240, AT4G27740, AT4G28350, AT4G28410, AT4G28920, AT4G29890, AT4G32750, AT4G33320, AT4G34080, AT4G38825, AT5G01870, AT5G03120, AT5G03360, AT5G05430, AT5G05890,
AT5G06630, AT5G06670, AT5G06930, AT5G07400, AT5G09850, AT5G10730, AT5G12420, AT5G15008, AT5G15320, AT5G15845, AT5G16235, AT5G16470, AT5G20400, AT5G20550, AT5G24313, AT5G27310, AT5G27967, AT5G36210, AT5G37280, AT5G37290, AT5G38570, AT5G40090, AT5G40100, AT5G41590, AT5G42940,
AT5G44569, AT5G45060, AT5G45460, AT5G46510, AT5G47420, AT5G48060, AT5G50900, AT5G52660, AT5G52730, AT5G52740, AT5G52790, AT5G52815, AT5G53240, AT5G54420, AT5G54720, AT5G55460, AT5G56800, AT5G57790, AT5G57860, AT5G58370, AT5G58540, AT5G58750, AT5G59350, AT5G63240, AT5G64572,
AT5G67350, ATG18C, ATRZ-1A, BBX14, BCDH BETA1, BGAL17, BGLU40, BRU6, BRX-LIKE3, bZIP, CAX4, CDKB2;1, CGLD27, CGR3, CHX6A, CMPG1, CNGC10, CO, CPK27, CPL3, CSR1, CYP708A2, CYP71A12, CYP71A23, DET2,
DIR1, ECHIA, ECT8, EIF4A1, EMB1075, ENODL11, ESR1, EXPA6, EXT12, FAC1, FAD6, FTRA1, FUT9, GALS1, GCP4, GDH1, GGT2, GH9C3, GPAT1, GSH2, GSTU14, HDG10, HSD3, IBM1, ILP1,
JAL31, KEA6, KPHMT1, LCBK2, LCR67, LINC3, LLG2, LSP1, MBD10, MIR829, MT1A, MT1B, MYB24, NDF5, NFD6, NIP2;1, NOI, OTC, OVA5, PANK2, PAP12, PBP1, PCK1, PDF1, PGK1,
PIRL7, PP2-A13, PTAC7, PUM24, PYL3, RBOHA, RCA, RCD1, RHL1, RING1A, RKD1, RLP14, RPN5B, RR12, RRA3, RVE8, SBP3, SBT4.12, SD1-29, SIP1, SQD1, STK, SUVH3, SYP42, TBL30,
TCH2, TI2, TRM11, TRM24, TTR1, UMAMIT22, UMAMIT40, VND1, WAK2, ZYP1b
